Carbohydrate-active enzymes of one genome, by CAZy family (locus or protein name [GenBank protein]).
Glycoside Hydrolases (GH) in 10 proteins; GlycosylTransferases (GT) in 19 proteins; Carbohydrate-Binding Modules (CBM) in 1 proteins

GH20 (1): D7I45_05655 [AYF92975.1]
GH25 (5): D7I45_00080 [AYF91997.1]; D7I45_00530 [AYF92078.1]; D7I45_00715 [AYF92111.1]; D7I45_04760 [AYF92825.1]; D7I45_02230 [AYF92388.1]
GH65 (1): D7I45_01410 [AYF92241.1]
GH73 (3): D7I45_05865 [AYF93017.1]; D7I45_04830 [AYF92839.1]; D7I45_02155 [AYF93105.1]
GT2 (5): D7I45_03010 [AYF92511.1]; D7I45_01080 [AYF92181.1]; D7I45_05615 [AYF92968.1]; D7I45_01065 [AYF92178.1]; D7I45_02270 [AYF92395.1]
GT4 (7): D7I45_05780 [AYF93000.1]; D7I45_05785 [AYF93001.1]; D7I45_00630 [AYF92096.1]; D7I45_02335 [AYF92407.1]; D7I45_00625 [AYF92095.1]; D7I45_02330 [AYF92406.1]; D7I45_01075 [AYF92180.1]
GT26 (1): D7I45_05295 [AYF92919.1]
GT28 (1): D7I45_02590 (MurG) [AYF92429.1]
GT51 (2): D7I45_04050 [AYF92708.1]; D7I45_03720 [AYF92647.1]
GT111 (1): D7I45_01060 [AYF92177.1]
GT119 (2): D7I45_02730 [AYF92456.1]; D7I45_04600 [AYF92796.1]
CBM50 (1): D7I45_05840 [AYF93012.1]

Name of this entry: Apilactobacillus bombintestini BHWM-4.